AGORA2 Streptococcus uberis 0140J: Vitamin B6 metabolism
Organism: Streptococcus uberis 0140J
8 reactions and 6 genes.

reaction | equation | compartment | EC | gene rule | PMID
E4PD: Erythrose 4-phosphate dehydrogenase | D-Erythrose 4-phosphate + Water + Nicotinamide adenine dinucleotide ⇌ 4-Phospho-D-erythronate + 2 proton + Nicotinamide adenine dinucleotide - reduced | cytosol | 1.2.1.72 | 218495.5.1590.peg | -
PERD: Erythronate 4-phosphate (4per) dehydrogenase | 4-Phospho-D-erythronate + Nicotinamide adenine dinucleotide ⇌ proton + Nicotinamide adenine dinucleotide - reduced + 2-Oxo-3-hydroxy-4-phosphobutanoate | cytosol | 1.1.1.290 | 218495.5.428_4.peg | -
OHPBAT: O-Phospho-4-hydroxy-L-threonine:2-oxoglutarate aminotransferase | L-glutamate + 2-Oxo-3-hydroxy-4-phosphobutanoate ⇌ 2-Oxoglutarate + O-Phospho-4-hydroxy-L-threonine | cytosol | 2.6.1.52 | 218495.5.426.peg | -
4HTHRS: 4-Hydroxy-L-threonine synthase | Water + O-Phospho-4-hydroxy-L-threonine → 4-Hydroxy-L-threonine + hydrogenphosphate | cytosol | 4.2.3.1 | g.405.peg.1574 | -
PYDAMK: Pyridoxamine Kinase | ATP + Pyridoxamine → ADP + proton + Pyridoxamine 5-phosphate | cytosol | 2.7.1.35 | g.405.peg.1445 | -
PYAM5POr: Pyridoxamine 5-Phosphate Oxidase | Water + O2 + Pyridoxamine 5-phosphate → Hydrogen peroxide + Ammonium + Pyridoxal 5-phosphate | cytosol | 1.4.3.5 | - | -
PYDXK: Pyridoxal Kinase | ATP + Pyridoxal → ADP + proton + Pyridoxal 5-phosphate | cytosol | 2.7.1.35 | 218495.5.301_12.peg | -
PYDXNK: Pyridoxine Kinase | ATP + Pyridoxine → ADP + proton + Pyridoxine 5-phosphate | cytosol | 2.7.1.35 | g.405.peg.1445 | -

Genes: g.405.peg.1574, 218495.5.1590.peg, 218495.5.426.peg, 218495.5.428_4.peg, g.405.peg.1445, 218495.5.301_12.peg